Organism: Coffea canephora
Source: MapMan bin assignment (PLAZA 5.0)

Genes assigned to this bin (1):
- Cc08_g12800

MapMan bin: Nutrient uptake > nitrogen assimilation > nitrate uptake system > nitrate transceptor (NRT1.1)
Identifier: 25.1.2.1
Parent bin: Nutrient uptake > nitrogen assimilation > nitrate uptake system
